Acetyl-CoA biosynthesis in Terrisporobacter othiniensis

Class: Metabolic intermediate biosynthesis. Proteins placed by automatic annotation (unreviewed entries).

Sub-pathway: acetyl-CoA from acetate
Step 1 of 2: acetate kinase (EC 2.7.2.1). Genes: ackA (QX51_09415, A0A0B3VXD2)
  acetate + ATP = acetyl phosphate + ADP [RHEA:11352]
